Organism: Mus musculus (translated from human by orthology)
Evidence: text mining, prediction, high-throughput screens or automatic expansion of pathway diagrams; not curated as such by hand

Text-mined or predicted regulation:
1. Hoxd13 (Homeobox protein Hox-D13) induces transcription of [this gene product] [ExTRI; PMID 12210738, 14743396, 15526285, 21636736]
2. Pax3 induces transcription of [this gene product] [ExTRI; PMID 12210738, 12297531]
3. Sp1 induces transcription of [this gene product] [ENCODE-distal, ExTRI, GEREDB; PMID 12210738, 8867811]
4. Ovol2 (Transcription factor Ovo-like 2) induces transcription of [this gene product] [ExTRI; PMID 21636736]
5. Rfx1 (MHC class II regulatory factor RFX1) induces transcription of [this gene product] [ExTRI; PMID 16676351]
6. Rfx4 (Transcription factor RFX4) induces transcription of [this gene product] [ExTRI; PMID 18459115]
7. Sp3 (Transcription factor Sp3) induces transcription of [this gene product] [ExTRI, GEREDB; PMID 12210738]
8. Transcription factors without a cited paper, each regulates transcription of [this gene product]: Bclaf1, Nr3c1 [ENCODE-proximal]; Cebpb, Ctcf, Ep300, Fosl2, Foxa1, Foxa2, Hdac2, Hnf4a, Hnf4g, Jun, Jund, Rad21, Rxra, Srf, Tcf4 [ENCODE-distal]

Target: H1f6
Identifier: I7HFT9